# THTPA
Organism: Homo sapiens
Evidence: text mining, prediction, high-throughput screens or automatic expansion of pathway diagrams; not curated as such by hand
Identifier: Q9BU02
Protein name: Thiamine-triphosphatase

Text-mined or predicted regulation:
1. Transcription factors without a cited paper, each regulates transcription of THTPA: ATF3, CTCF, ESRRA, HSF1, NR3C1, PPARGC1A, SREBF1, TCF12 [ENCODE-proximal]

Intercellular roles and location: extracellular, intracellular